Organism: Zea mays CML322
Source: MaizeGDB_E2P2_CML322 E2P2 pathway table (computationally predicted pathway/genome database)

Reactions in order:
1. UDP-α-D-glucose + kaempferol => kaempferol-3-glucoside + UDP + H+ (EC 2.4.1.91)
   enzyme: flavonol 3-O-glucosyltransferase, encoded by Zm00025ab059260, Zm00025ab059300, Zm00025ab070000, Zm00025ab072810, Zm00025ab072820, Zm00025ab078860, Zm00025ab100090, Zm00025ab101380, Zm00025ab102030, Zm00025ab102040, Zm00025ab112230, Zm00025ab112250, Zm00025ab206730, Zm00025ab250210, Zm00025ab256770, Zm00025ab259300, Zm00025ab270380, Zm00025ab400790, Zm00025ab400800, Zm00025ab449720
2. UDP-α-D-glucose + kaempferol-3-glucoside => H+ + kaempferol 3-O-β-D-glucosyl-(1->2)-glucoside + UDP (EC 2.4.1.239)
   no enzyme is linked to this step in the database
3. UDP-α-D-glucose + kaempferol 3-O-β-D-glucosyl-(1->2)-glucoside => kaempferol 3-O-β-D-glucosyl-(1->2)-glucosyl-(1->2)-β-D-glucoside + UDP (EC 2.4.1.240)
   no enzyme is linked to this step in the database
4. (E)-4-coumaroyl-CoA + kaempferol 3-O-β-D-glucosyl-(1->2)-glucosyl-(1->2)-β-D-glucoside => kaempferol 3-O-[6-(4-coumaroyl)-β-D-glucosyl-(1->2)-glucosyl-(1->2)-β-D-glucoside + coenzyme A (EC 2.3.1.173)
   no enzyme is linked to this step in the database

Genes (20): Zm00025ab059260, Zm00025ab059300, Zm00025ab070000, Zm00025ab072810, Zm00025ab072820, Zm00025ab078860, Zm00025ab100090, Zm00025ab101380, Zm00025ab102030, Zm00025ab102040, Zm00025ab112230, Zm00025ab112250, Zm00025ab206730, Zm00025ab250210, Zm00025ab256770, Zm00025ab259300, Zm00025ab270380, Zm00025ab400790, Zm00025ab400800, Zm00025ab449720

The pathway described above is: kaempferol triglucoside biosynthesis

Identifier: PWY-5348
Pathway class: Flavonol Biosynthesis; Glycosylation
Linked pathways: kaempferol -> flavonol biosynthesis
Expected taxonomic range: Fabaceae
Expected taxonomic range: Fabaceae
References: PMID 16665658, 16663526, 160697, 6462109, 145116

Summary (from the reference record of this pathway):
General background: The major flavonoids found in pea (Pisum sativum) are glucosylated and acylated flavonols. Kaempferol and quercetin appear mainly as 3-triglucoside and their p-coumaric acid ester and have been identified in different tissues indicating that each organ in pea seedlings develops his own specific flavonoid pattern. It appears that light influences the formation of the various flavonols, kaempferol dominating in the absence of light and both kaempferol and quercetin derivates formed under light conditions. Although the physiological function of those flavonol glycosides in pea is not exhaustively investigated it could be demonstrated that the compounds are somehow associated with chlorophyll content, specific leaf mass, photosynthetic rate and stomatal frequency [PMID 16665658] [PMID 16663526]. About the pathway: Time course experiments indicated that the formation of the flavonol 3-triglucosides involves three different glucosyltransferases sequentially adding glucose to the flavonol aglycones [PMID 160697]. It has been demonstrated that each glucosylation step is carried out by a similar yet different flavonol glucosyltransferase distinguished by substrate specificity and physico-chemical and kinetic properties [PMID 6462109]. Only flavonol 3-glucoside accumulates in vivo whereas the intermediates, i.e. flavonol mono- and diglucosides have been verified in in vitro experiments [PMID 160697]. It has been suggested that the different Km values of the involved glucosyltransferases are responsible for this phenomena since the rate-limiting step is located at the beginning of the pathway. The subsequent enzymes efficiently convert the intermediates to the flavonol 3-triglucoside not allowing to pile up the intermediate mono- and diglucosides [PMID 6462109]. The final enzyme activity catalyzing the acylation of flavonol 3-triglucoside has been observed in crude enzyme extracts of pea seedlings [PMID 145116]. The final product (this pathway), i.e. kaempferol 3-O-[6-(4-coumaroyl)-β-D-glucosyl-(1->2)-glucosyl-(1->2)-β-D-glucoside constitutes one of the most abundant flavonoids characterized in Pisum sativum.
